A KEGG organism pathway
Organism: Larimichthys crocea (large yellow croaker) (Eukaryotes > Animals > Fishes > other Teleostei)
Projected from a reference pathway through KEGG orthologs, so not all of it need apply to this organism.

Interactions and regulation (reference wiring, genes placed by orthology)
* slc8a4a group (slc8a4a, slc8a2b, slc8a1b, slc8a4b, slc8a3, slc8a2a, slc8a1a) is linked to Sodium cation and Calcium cation (relation type not given).
* Calcium cation is linked to plcd3a group (plcd3a, plcd4a, plcd3b, plcd4b, plcd1a, 104927956 [PLCD]) and mcu (relation type not given).
* plcd3a group is linked to itpr1b group (itpr1b, itpr2, itpr3, 104931270 [ITPR1]) via D-myo-Inositol 1,4,5-trisphosphate.
* plcd3a group is linked to prkcab group (prkcab, prkcaa, prkcbb, prkcg, 104929965 [PRKCB]) via Diacylglycerol.
* itpr1b group is linked to Calcium cation (relation type not given).
* prkcab group is linked to Calcium cation (relation type not given).
* chrm3a group (chrm3a, chrm5b, chrm5a, adrb1, adrb2a, adrb3a, drd1b, drd1a, hrh2b, hrh2a, htr4, htr5ab, htr6, htr7c, adora2aa, adora2ab, adora2b, drd5a, 104923942 [CHRM3], 104933049 [ADRB2], 109140193 [DRD1], 104930200 [HTR4], si:dkey-247m21.3, 104934121 [HTR7], 104937512 [DRD5], 109140854 [DRD5]) activates gnas group (gnas, gnal, 104933618 [GNAS], 104939455 [GNAL]).
* gnas group activates adcy2b group (adcy2b, adcy2a, adcy3a, adcy7, adcy8, adcy9b, 104927730 [ADCY1], 104929332 [ADCY1], 104933548 [ADCY2], si:dkey-206f10.1, 104925375 [ADCY9]).
* adcy2b group is linked to prkacaa group (prkacaa, prkacab, prkacbb, prkacba) via 3',5'-Cyclic AMP.
* prkacaa group inhibits pln2 by phosphorylation.
* pln2 inhibits atp2a1l group (atp2a1l, atp2a1, atp2a2b, atp2a3, 104926372 [ATP2A], 104937879 [ATP2A]).
* atp2a1l group is linked to Calcium cation (relation type not given).
* atp2b1a group (atp2b1a, atp2b2, atp2b3b, 104927822 [ATP2B]) is linked to Calcium cation (relation type not given).
* stim1a group (stim1a, stim2b, stim2a, 104926122 [STIM1]) activates orai1b/orai2/104933652 [ORAI1].
* orai1b/orai2/104933652 [ORAI1] is linked to Calcium cation (relation type not given).
* sln inhibits atp2a1l group.
* The complex of vdac1 group (vdac1, vdac2, vdac3, 104930544 [VDAC2], zgc:56235) + 109143048 [PPIF] + slc25a5/slc25a4/si:dkey-251i10.1 is linked to Calcium cation (relation type not given).
* tnnc1a group (tnnc1a, 104939192 [TNNC1], 104929226 [TNNC2], 109136700 [TNNC2]) is linked to Calcium cation (relation type not given).
* cacna1c/cacna1db/cacna1s is linked to Calcium cation (relation type not given).
* cacna1c/cacna1db/cacna1s activates ryr1b group (ryr1b, ryr2b, ryr2a, ryr3, 104924595 [RYR1], 104937379 [RYR3]).
* ryr1b group is linked to Calcium cation (relation type not given).
* cacna1aa/cacna1ab/cacna1ba is linked to Calcium cation (relation type not given).
* cacna1g group (cacna1g, cacna1ha, cacna1ia, 104933630 [CACNA1I], 104936846 [CACNA1I]) is linked to Calcium cation (relation type not given).
* chrna11 group (chrna11, chrna8, chrna7, grin1a, grin2aa, grin2ba, grin2bb, grin2ca, grin2da, grin2db, grin3a, grin3bb, p2rx1, p2rx2, p2rx3a, p2rx3b, p2rx4b, p2rx5, p2rx7, 104920006 [CHRNA7], 104920497 [CHRNA7], 104922501 [CHRNA7], 104923413 [GRIN2C], 104920054 [GRIN3B], 104940528 [P2RX5]) is linked to Calcium cation (relation type not given).
* hrc binds 104937741 [TRDN].
* hrc binds atp2a1l group.
* phkg2 group (phkg2, phkg1, phka2, phkb, phka1a) binds calml4a group (calml4a, calm3a, calm1, calm1a, calm2a, 104919475 [CALM], 104936930 [CALM]).
* calml4a group activates mylk5 group (mylk5, mylk4a, mylk4b, mylka, 104932056 [MYLK]), pde1cb group (pde1cb, pde1b, pde1ca, 104939049 [PDE1]) and adcy3a group (adcy3a, adcy8, 104927730 [ADCY1], 104929332 [ADCY1], si:dkey-206f10.1).
* calml4a group is linked to Calcium cation (relation type not given).
* calml4a group binds nos1.
* ppp3ca group (ppp3ca, ppp3cca, ppp3ccb, ppp3r1b, ppp3r1a, 104920567 [PPP3C]) binds calml4a group.
* ppp3ca group activates nfatc1 group (nfatc1, nfatc2a, nfatc2b, nfatc3a, nfatc4, 104926509 [NFATC1], 104927020 [NFATC3]) and tfeb by dephosphorylation.
* camk1ga group (camk1ga, camk1gb, camk1a, camk1da, camk1b, camk2b1, camk2d2, camk2d1, camk2b2, camk2g2, camk2a, 104940642 [CAMK1], 104921044 [CAMK2]) binds calml4a group.
* egf group (egf, tgfa, pdgfab, pdgfaa, pdgfba, pdgfc, pdgfd, fgf1, fgf1a, fgf2, fgf22, fgf24, fgf20b, fgf8b, fgf10b, fgf17, fgf7, fgf8a, fgf3, fgf4, fgf18a, fgf9, fgf5, fgf16, fgf19, fgf21, fgf23, vegfba, vegfab, vegfaa, vegfd, vegfc, ngfa, ngfb, hgfb, hgfa, mst1, gdnfb, gdnfa, 104922120 [FGF], 104922290 [FGF], 104926721 [FGF], 109137067 [FGF], 104937628 [VEGFC_D]) activates egfra group (egfra, erbb2, erbb3b, erbb3a, erbb4b, erbb4, pdgfra, pdgfrb, fgfr1a, fgfr1b, fgfr2, fgfr3, fgfr4, kdrl, flt4, kdr, ntrk1, ntrk2a, ntrk2b, ntrk3b, met, mst1rb, ret, 104937534 [EGFR], 104919444 [PDGFRB], si:ch211-167j9.5, 104939181 [NTRK3], 104920504 [MST1R]).
* egfra group activates plcg1/plcg2/104927718 [PLCG1].
* plcg1/plcg2/104927718 [PLCG1] is linked to itpr1b group via D-myo-Inositol 1,4,5-trisphosphate.
* plcg1/plcg2/104927718 [PLCG1] is linked to prkcab group via Diacylglycerol.
* f2r group (f2r, bdkrb1, chrm2a, chrm3a, adra1ab, adra1aa, adra1d, hrh1, htr2b, htr2cl1, htr2a, agtr1b, grpr, cckar, cckbra, cckbrb, ednraa, ednrbb, ednrba, ntsr1, tacr1b, tacr2, tacr3a, tacr3l, avpr1aa, oxtrb, oxtra, lhcgr, ptger1a, ptger3, ptgfr, tbxa2r, trhrb, trhra, trhr2, ltb4r2b, cysltr1, grm1b, grm1a, grm5b, grm5a, 104926611 [F2R], 104924151 [BDKRB2], 104932866 [BDKRB2], 104932869 [BDKRB2], 109138083 [BDKRB2], 104940443 [CHRM2], 104923942 [CHRM3], 104922698 [ADRA1B], 104935312 [ADRA1B], 104932356 [GRPR], 104926341 [CXCR4], 104938220 [CXCR4], 104935544 [EDNRA], 104920593 [EDNRB], 109137085 [TACR1], 104936525 [AVPR1A], 104918681 [LHCGR], 104930238 [PTGER1], 104919944 [TRHR], 104939415 [CYSLTR1]) activates gna11b group (gna11b, 104920278 [GNAQ], 104922461 [GNAQ], 104923650 [GNA11], 104923649 [GNA15]).
* gna11b group activates plcb4b group (plcb4b, plcb1l, plcb2, plcb3, plcb1).
* plcb4b group is linked to itpr1b group via D-myo-Inositol 1,4,5-trisphosphate.
* plcb4b group is linked to prkcab group via Diacylglycerol.
* plce1 is linked to itpr1b group via D-myo-Inositol 1,4,5-trisphosphate.
* plce1 is linked to prkcab group via Diacylglycerol.
* plce1 is linked to 3',5'-Cyclic AMP (relation type not given).
* plcz1 is linked to itpr1b group via D-myo-Inositol 1,4,5-trisphosphate.
* plcz1 is linked to prkcab group via Diacylglycerol.
* casq1a binds the complex of 104937741 [TRDN] + unm_hu7910 + ryr1b group.
* ptk2bb/104929121 [PTK2B] is linked to Calcium cation (relation type not given).
* 104933795 [CD38]/104933796 [CD38]/104933803 [CD38] is linked to ryr1b group via Cyclic ADP-ribose.
* 104933795 [CD38]/104933796 [CD38]/104933803 [CD38] is linked to ATP and NADH (relation type not given).
* 104933795 [CD38]/104933796 [CD38]/104933803 [CD38] is linked to tpcn1/tpcn2 via Nicotinic acid adenine dinucleotide phosphate.
* tpcn1/tpcn2 is linked to Calcium cation (relation type not given).
* sphk1/sphk2 is linked to Sphingosine 1-phosphate (relation type not given).
* 1-Phosphatidyl-1D-myo-inositol 3,5-bisphosphate is linked to tpcn1/tpcn2 and mcoln2/104930122 [MCOLN1] (relation type not given).
* mcoln2/104930122 [MCOLN1] is linked to Calcium cation (relation type not given).
* itpkca group (itpkca, itpka, itpkb, itpkcb, 104925534 [ITPK]) is linked to Calcium cation (relation type not given).

Genes
* unm_hu7910 (104932208): LOW QUALITY PROTEIN: aspartyl/asparaginyl beta-hydroxylase [K00476; EC 1.14.11.16]
* phkg2 (104923220): phosphorylase b kinase gamma catalytic chain, liver/testis isoform [K00871; EC 2.7.11.19]
* phkg1 (104936522): phosphorylase b kinase gamma catalytic chain, skeletal muscle/heart isoform [K00871; EC 2.7.11.19]
* mylk5 (104925897): myosin light chain kinase, smooth muscle isoform X1 [K00907; EC 2.7.11.18]
* mylk4a (104931540): myosin light chain kinase 2, skeletal/cardiac muscle isoform X2 [K00907; EC 2.7.11.18]
* 104932056: myosin light chain kinase, smooth muscle [K00907; EC 2.7.11.18]
* mylk4b (104932396): myosin light chain kinase 2, skeletal/cardiac muscle isoform X1 [K00907; EC 2.7.11.18]
* mylka (104939112): myosin light chain kinase, smooth muscle isoform X1 [K00907; EC 2.7.11.18]
* itpkca (104919753): inositol-trisphosphate 3-kinase C isoform X1 [K00911; EC 2.7.1.127]
* itpka (104922127): inositol-trisphosphate 3-kinase A [K00911; EC 2.7.1.127]
* 104925534: inositol-trisphosphate 3-kinase B-like [K00911; EC 2.7.1.127]
* itpkb (104927388): inositol-trisphosphate 3-kinase B isoform X1 [K00911; EC 2.7.1.127]
* itpkcb (104931336): inositol-trisphosphate 3-kinase A [K00911; EC 2.7.1.127]
* plcg1 (104925092): 1-phosphatidylinositol 4,5-bisphosphate phosphodiesterase gamma-1 isoform X2 [K01116; EC 3.1.4.11]
* 104927718: 1-phosphatidylinositol 4,5-bisphosphate phosphodiesterase gamma-1 [K01116; EC 3.1.4.11]
* 104933795: ADP-ribosyl cyclase/cyclic ADP-ribose hydrolase 1 [K01242; EC 3.2.2.6, 2.4.99.20]
* 104933796: ADP-ribosyl cyclase/cyclic ADP-ribose hydrolase 1 isoform X1 [K01242; EC 3.2.2.6, 2.4.99.20]
* 104933803: ADP-ribosyl cyclase/cyclic ADP-ribose hydrolase 1-like [K01242; EC 3.2.2.6, 2.4.99.20]
* 104919475: calglandulin [K02183]
* calml4a (104920473): calmodulin-like protein 4 [K02183]
* calm3a (104929377): calmodulin-3 [K02183]
* calm1 (104931207): calmodulin-1 [K02183]
* calm1a (104935198): calmodulin [K02183]
* 104936930: LOW QUALITY PROTEIN: calmodulin-like protein 4 [K02183]
* calm2a (109138087): calmodulin-2 [K02183]
* ngfa (104931860): nerve growth factor [K02582]
* ngfb (109136629): nerve growth factor-like [K02582]
* prkcab (104918810): protein kinase C alpha type isoform X1 [K02677; EC 2.7.11.13]
* prkcaa (104927125): protein kinase C alpha type [K02677; EC 2.7.11.13]
* ntrk1 (104933369): high affinity nerve growth factor receptor [K03176; EC 2.7.10.1]
* 104926611: proteinase-activated receptor 1 [K03914]
* f2r (104929263): proteinase-activated receptor 1 [K03914]
* 104924151: B2 bradykinin receptor-like [K03916]
* 104932866: B2 bradykinin receptor [K03916]
* 104932869: B2 bradykinin receptor [K03916]
* bdkrb1 (104932870): B1 bradykinin receptor [K03916]
* 109138083: B2 bradykinin receptor-like [K03916]
* chrm2a (104935830): muscarinic acetylcholine receptor M2 [K04130]
* 104940443: muscarinic acetylcholine receptor M2 [K04130]
* chrm3a (104919530): muscarinic acetylcholine receptor M3 [K04131]
* 104923942: muscarinic acetylcholine receptor M3 [K04131]
* chrm5b (104926704): muscarinic acetylcholine receptor M5 [K04133]
* chrm5a (104937377): muscarinic acetylcholine receptor M5 [K04133]
* adra1ab (104923620): alpha-1A adrenergic receptor [K04135]
* adra1aa (109137388): alpha-1A adrenergic receptor-like [K04135]
* 104922698: alpha-1A adrenergic receptor [K04136]
* 104935312: alpha-1A adrenergic receptor isoform X1 [K04136]
* adra1d (104930173): alpha-1D adrenergic receptor [K04137]
* adrb1 (104927885): beta-1 adrenergic receptor [K04141]
* adrb2a (104924237): beta-2 adrenergic receptor [K04142]
* 104933049: beta-2 adrenergic receptor [K04142]
* adrb3a (104930644): beta-1 adrenergic receptor isoform X1 [K04143]
* drd1b (104924026): D(1)-like dopamine receptor [K04144]
* drd1a (104924248): D(1) dopamine receptor [K04144]
* 109140193: D(1) dopamine receptor [K04144]
* hrh1 (104919332): histamine H1 receptor [K04149]
* hrh2b (104920033): histamine H2 receptor [K04150]
* hrh2a (104922662): histamine H2 receptor [K04150]
* htr2b (104923507): 5-hydroxytryptamine receptor 2B [K04157]
* htr2cl1 (104934529): 5-hydroxytryptamine receptor 2A [K04157]
* htr2a (104937824): 5-hydroxytryptamine receptor 2A [K04157]
* 104930200: 5-hydroxytryptamine receptor 4 [K04160]
* htr4 (104934243): 5-hydroxytryptamine receptor 4 isoform X1 [K04160]
* si:dkey-247m21.3 (109138773): 5-hydroxytryptamine receptor 4 [K04160]
* htr5ab (104926918): 5-hydroxytryptamine receptor 5A [K04161]
* htr6 (104936678): 5-hydroxytryptamine receptor 6 isoform X1 [K04162]
* 104934121: 5-hydroxytryptamine receptor 7 [K04163]
* htr7c (104934772): 5-hydroxytryptamine receptor 7 [K04163]
* agtr1b (104937220): type-1 angiotensin II receptor [K04166]
* grpr (104919792): gastrin-releasing peptide receptor [K04169]
* 104932356: gastrin-releasing peptide receptor [K04169]
* 104926341: C-X-C chemokine receptor type 4 [K04189]
* 104938220: C-X-C chemokine receptor type 4 [K04189]
* cckar (104927595): cholecystokinin receptor type A [K04194]
* cckbra (104929890): cholecystokinin receptor [K04194]
* cckbrb (104936981): cholecystokinin receptor [K04194]
* ednraa (104917889): endothelin-1 receptor [K04197]
* 104935544: endothelin-1 receptor isoform X1 [K04197]
* 104920593: endothelin receptor type B [K04198]
* ednrbb (104928717): endothelin receptor type B [K04198]
* ednrba (104935784): endothelin receptor type B [K04198]
* ntsr1 (104919472): neurotensin receptor type 1 [K04211]
* tacr1b (104938765): substance-P receptor [K04222]
* 109137085: substance-P receptor [K04222]
* tacr2 (104920177): substance-K receptor [K04223]
* tacr3a (104930829): neuromedin-K receptor [K04224]
* tacr3l (109141361): neuromedin-K receptor isoform X1 [K04224]
* avpr1aa (104921018): arg8-vasotocin receptor [K04226]
* 104936525: arg8-vasotocin receptor [K04226]
* oxtrb (104920519): isotocin receptor [K04229]
* oxtra (109139552): oxytocin receptor [K04229]
* lhcgr (104918604): lutropin-choriogonadotropic hormone receptor [K04248]
* 104918681: lutropin-choriogonadotropic hormone receptor [K04248]
* ptger1a (104921958): prostaglandin E2 receptor EP1 subtype [K04258]
* 104930238: prostaglandin E2 receptor EP1 subtype [K04258]
* ptger3 (104917766): prostaglandin E2 receptor EP3 subtype [K04260]
* ptgfr (104918494): prostaglandin F2-alpha receptor [K04262]
* tbxa2r (109137949): thromboxane A2 receptor [K04264]
* adora2aa (104926376): adenosine receptor A2a [K04266]
* adora2ab (104931643): adenosine receptor A2a [K04266]
* adora2b (104923431): adenosine receptor A2b [K04267]
* 104919944: thyrotropin-releasing hormone receptor [K04282]
* trhrb (104929249): thyrotropin-releasing hormone receptor [K04282]
* trhra (104931981): thyrotropin-releasing hormone receptor [K04282]
* trhr2 (109141456): thyrotropin-releasing hormone receptor [K04282]
* ltb4r2b (104937653): leukotriene B4 receptor 1-like [K04297]
* cysltr1 (104920619): cysteinyl leukotriene receptor 1 [K04322]
* 104939415: cysteinyl leukotriene receptor 1-like [K04322]
* cacna1aa (104936743): voltage-dependent calcium channel P/Q type alpha-1A [K04344]
* cacna1ab (109138994): voltage-dependent calcium channel P/Q type alpha-1A [K04344]
* prkacaa (104918597): cAMP-dependent protein kinase catalytic subunit alpha isoform X2 [K04345; EC 2.7.11.11]
* prkacab (104925395): cAMP-dependent protein kinase catalytic subunit alpha [K04345; EC 2.7.11.11]
* prkacbb (104931534): cAMP-dependent protein kinase catalytic subunit beta [K04345; EC 2.7.11.11]
* prkacba (104931945): cAMP-dependent protein kinase catalytic subunit beta isoform X1 [K04345; EC 2.7.11.11]
* 104920567: LOW QUALITY PROTEIN: serine/threonine-protein phosphatase 2B catalytic subunit alpha isoform [K04348; EC 3.1.3.16]
* ppp3ca (104924602): serine/threonine-protein phosphatase 2B catalytic subunit alpha isoform isoform X2 [K04348; EC 3.1.3.16]
* ppp3cca (104934810): serine/threonine-protein phosphatase 2B catalytic subunit gamma isoform isoform X1 [K04348; EC 3.1.3.16]
* ppp3ca (104937635): serine/threonine-protein phosphatase 2B catalytic subunit alpha isoform isoform X1 [K04348; EC 3.1.3.16]
* ppp3ccb (104937942): serine/threonine-protein phosphatase 2B catalytic subunit alpha isoform isoform X1 [K04348; EC 3.1.3.16]
* egf (104917921): pro-epidermal growth factor [K04357]
* fgf22 (104918770): fibroblast growth factor 22 [K04358]
* fgf24 (104919417): fibroblast growth factor 18 [K04358]
* fgf20b (104920583): fibroblast growth factor 20 [K04358]
* fgf8b (104921620): fibroblast growth factor 8b [K04358]
* 104922120: uncharacterized protein LOC104922120 [K04358]
* 104922290: fibroblast growth factor 20 [K04358]
* fgf10b (104923003): fibroblast growth factor 10 [K04358]
* fgf17 (104923791): fibroblast growth factor 17 isoform X1 [K04358]
* 104926721: fibroblast growth factor 6 [K04358]
* fgf7 (104930539): fibroblast growth factor 7 [K04358]
* fgf8a (104933818): fibroblast growth factor 8 [K04358]
* fgf3 (104933830): fibroblast growth factor 3 [K04358]
* fgf4 (104933831): fibroblast growth factor 4 [K04358]
* fgf18a (104934048): fibroblast growth factor 18 isoform X4 [K04358]
* fgf9 (104934952): fibroblast growth factor 4A isoform X1 [K04358]
* fgf5 (104935284): fibroblast growth factor 5 [K04358]
* fgf16 (104938282): fibroblast growth factor 16 [K04358]
* 109137067: fibroblast growth factor 4 [K04358]
* pdgfab (104925707): platelet-derived growth factor subunit A [K04359]
* pdgfaa (104938193): platelet-derived growth factor subunit A [K04359]
* ntrk2a (104920263): BDNF/NT-3 growth factors receptor isoform X1 [K04360; EC 2.7.10.1]
* ntrk2b (109141561): BDNF/NT-3 growth factors receptor isoform X1 [K04360; EC 2.7.10.1]
* egfra (104917709): epidermal growth factor receptor [K04361; EC 2.7.10.1]
* 104937534: melanoma receptor tyrosine-protein kinase [K04361; EC 2.7.10.1]
* si:ch211-167j9.5 (104930673): tyrosine kinase receptor Cad96Ca isoform X1 [K04362; EC 2.7.10.1]
* fgfr1a (104936599): fibroblast growth factor receptor 1 isoform X4 [K04362; EC 2.7.10.1]
* fgfr1b (104938329): fibroblast growth factor receptor 1-A [K04362; EC 2.7.10.1]
* pdgfra (104919088): platelet-derived growth factor receptor alpha isoform X1 [K04363; EC 2.7.10.1]
* 104926509: nuclear factor of activated T-cells, cytoplasmic 1 isoform X2 [K04446]
* nfatc1 (104931050): nuclear factor of activated T-cells, cytoplasmic 1 [K04446]
* camk2b1 (104920649): calcium/calmodulin-dependent protein kinase type II delta chain isoform X1 [K04515; EC 2.7.11.17]
* 104921044: calcium/calmodulin-dependent protein kinase type II subunit gamma isoform X1 [K04515; EC 2.7.11.17]
* camk2d2 (104924351): calcium/calmodulin-dependent protein kinase type II delta 2 chain isoform X4 [K04515; EC 2.7.11.17]
* camk2d1 (104925006): calcium/calmodulin-dependent protein kinase type II delta 1 chain isoform X1 [K04515; EC 2.7.11.17]
* camk2b2 (104931702): calcium/calmodulin-dependent protein kinase type II subunit beta isoform X1 [K04515; EC 2.7.11.17]
* camk2g2 (104935860): calcium/calmodulin-dependent protein kinase type II subunit gamma isoform X1 [K04515; EC 2.7.11.17]
* camk2a (104936335): calcium/calmodulin-dependent protein kinase type II subunit alpha isoform X2 [K04515; EC 2.7.11.17]
* grm1b (104929400): metabotropic glutamate receptor 1 isoform X3 [K04603]
* grm1a (104934310): metabotropic glutamate receptor 1 isoform X1 [K04603]
* grm5b (104920135): metabotropic glutamate receptor 5 [K04604]
* grm5a (104923830): metabotropic glutamate receptor 5 [K04604]
* 104933618: guanine nucleotide-binding protein G(s) subunit alpha [K04632]
* gnas (104936173): guanine nucleotide-binding protein G(s) subunit alpha [K04632]
* gnal (104936418): guanine nucleotide-binding protein G(olf) subunit alpha [K04633]
* 104939455: guanine nucleotide-binding protein G(olf) subunit alpha [K04633]
* 104920278: guanine nucleotide-binding protein G(q) subunit alpha [K04634]
* 104922461: guanine nucleotide-binding protein G(q) subunit alpha [K04634]
* gna11b (104926600): guanine nucleotide-binding protein subunit alpha-11 isoform X1 [K04634]
* 104923650: guanine nucleotide-binding protein G(q) subunit alpha isoform X1 [K04635]
* 104923649: guanine nucleotide-binding protein subunit alpha-15 [K04637]
* sphk1 (104925615): sphingosine kinase 1-like [K04718; EC 2.7.1.91]
* sphk1 (104938506): sphingosine kinase 1 isoform X1 [K04718; EC 2.7.1.91]
* sphk2 (104939955): sphingosine kinase 2 [K04718; EC 2.7.1.91]
* 104920006: neuronal acetylcholine receptor subunit alpha-7 [K04809]
* 104920497: neuronal acetylcholine receptor subunit alpha-7 [K04809]
* 104922501: neuronal acetylcholine receptor subunit alpha-7 isoform X1 [K04809]
* chrna11 (104929088): neuronal acetylcholine receptor subunit alpha-7 [K04809]
* chrna8 (104931127): neuronal acetylcholine receptor subunit alpha-7 [K04809]
* chrna7 (104937919): neuronal acetylcholine receptor subunit alpha-7 [K04809]
* cacna1ba (104923804): voltage-dependent N-type calcium channel subunit alpha-1B isoform X1 [K04849]
* cacna1c (104940547): voltage-dependent calcium channel L type alpha-1C [K04850]
* cacna1db (104926938): voltage-dependent L-type calcium channel subunit alpha-1D [K04851]
* cacna1g (104929283): voltage-dependent calcium channel T type alpha-1G [K04854]
* cacna1ha (104917659): voltage-dependent calcium channel T type alpha-1H [K04855]
* cacna1ia (104929322): voltage-dependent T-type calcium channel subunit alpha-1I isoform X1 [K04856]
* 104933630: LOW QUALITY PROTEIN: voltage-dependent T-type calcium channel subunit alpha-1I [K04856]
* 104936846: voltage-dependent T-type calcium channel subunit alpha-1I isoform X1 [K04856]
* cacna1s (104932670): voltage-dependent calcium channel L type alpha-1S [K04857]
* itpr1b (104921973): inositol 1,4,5-trisphosphate receptor type 1 isoform X1 [K04958]
* 104931270: inositol 1,4,5-trisphosphate receptor type 1 isoform X1 [K04958]
* itpr2 (104924371): inositol 1,4,5-trisphosphate receptor type 2 isoform X1 [K04959]
* itpr3 (104933529): LOW QUALITY PROTEIN: inositol 1,4,5-trisphosphate receptor type 3 [K04960]
* 104924595: ryanodine receptor 1 isoform X1 [K04961]
* ryr1b (104934276): ryanodine receptor 1 isoform X1 [K04961]
* ryr2b (104919544): ryanodine receptor 2-like [K04962]
* ryr2a (104924325): ryanodine receptor 2 isoform X1 [K04962]
* ryr3 (104936315): ryanodine receptor 3 isoform X1 [K04963]
* 104937379: ryanodine receptor 3 [K04963]
* 104930122: mucolipin-1 [K04992]
* mcoln2 (104931931): mucolipin 2 [K04993]
* erbb2 (104926899): receptor tyrosine-protein kinase erbB-2 isoform X1 [K05083; EC 2.7.10.1]
* erbb3b (104932439): receptor tyrosine-protein kinase erbB-3 [K05084; EC 2.7.10.1]
* erbb3a (104938399): receptor tyrosine-protein kinase erbB-3 [K05084; EC 2.7.10.1]
* erbb4b (104928902): receptor tyrosine-protein kinase erbB-4 isoform X1 [K05085; EC 2.7.10.1]
* erbb4 (104929362): receptor tyrosine-protein kinase erbB-4 isoform X1 [K05085; EC 2.7.10.1]
* 104919444: platelet-derived growth factor receptor beta [K05089; EC 2.7.10.1]
* pdgfrb (104927056): platelet-derived growth factor receptor beta [K05089; EC 2.7.10.1]
* fgfr2 (104925607): fibroblast growth factor receptor 2 isoform X1 [K05093; EC 2.7.10.1]
* fgfr3 (104926793): fibroblast growth factor receptor 3 isoform X6 [K05094; EC 2.7.10.1]
* fgfr4 (104918948): fibroblast growth factor receptor 4 [K05095; EC 2.7.10.1]
* kdrl (104923474): vascular endothelial growth factor receptor kdr-like [K05096; EC 2.7.10.1]
* flt4 (104930066): vascular endothelial growth factor receptor 3 [K05097; EC 2.7.10.1]
* kdr (104919091): vascular endothelial growth factor receptor 2 isoform X1 [K05098; EC 2.7.10.1]
* met (104931751): hepatocyte growth factor receptor isoform X1 [K05099; EC 2.7.10.1]
* 104920504: macrophage-stimulating protein receptor isoform X1 [K05100; EC 2.7.10.1]
* mst1rb (104922206): macrophage-stimulating protein receptor [K05100; EC 2.7.10.1]
* ntrk3b (104921516): NT-3 growth factor receptor isoform X1 [K05101; EC 2.7.10.1]
* 104939181: NT-3 growth factor receptor [K05101; EC 2.7.10.1]
* ret (104921882): proto-oncogene tyrosine-protein kinase receptor Ret isoform X1 [K05126; EC 2.7.10.1]
* grin1a (104936329): glutamate receptor ionotropic, NMDA 1 isoform X9 [K05208]
* grin2aa (104917658): glutamate receptor ionotropic, NMDA 2A [K05209]
* grin2ba (104934370): glutamate receptor ionotropic, NMDA 2B [K05210]
* grin2bb (104938869): glutamate receptor ionotropic, NMDA 2B isoform X1 [K05210]
* grin2ca (104923387): glutamate receptor ionotropic, NMDA 2C [K05211]
* 104923413: glutamate receptor ionotropic, NMDA 2C [K05211]
* grin2da (104929046): glutamate receptor ionotropic, NMDA 2D isoform X1 [K05212]
* grin2db (104929792): glutamate receptor ionotropic, NMDA 2D isoform X1 [K05212]
* grin3a (104924879): glutamate receptor ionotropic, NMDA 3A isoform X1 [K05213]
* 104920054: glutamate receptor ionotropic, NMDA 3B isoform X1 [K05214]
* grin3bb (104936610): glutamate receptor ionotropic, NMDA 3B [K05214]
* p2rx1 (104928779): P2X purinoceptor 1 isoform X1 [K05215]
* p2rx2 (104921248): P2X purinoceptor 2 [K05216]
* p2rx3a (104922671): P2X purinoceptor 3 [K05217]
* p2rx3b (109140964): P2X purinoceptor 3 [K05217]
* p2rx4b (104926383): P2X purinoceptor 4 [K05218]
* p2rx5 (104923438): P2X purinoceptor 5 [K05219]
* 104940528: P2X purinoceptor 5 isoform X1 [K05219]
* p2rx7 (104934856): P2X purinoceptor 7 isoform X1 [K05220]
* vegfba (104925542): vascular endothelial growth factor B [K05448]
* vegfab (104925623): vascular endothelial growth factor A-A isoform X1 [K05448]
* vegfaa (104932871): vascular endothelial growth factor A-A isoform X2 [K05448]
* vegfd (104919793): vascular endothelial growth factor D [K05449]
* vegfc (104936729): vascular endothelial growth factor C isoform X1 [K05449]
* 104937628: vascular endothelial growth factor C [K05449]
* pdgfc (104928604): platelet-derived growth factor C [K05450]
* pdgfd (104929855): platelet-derived growth factor D isoform X1 [K05450]
* gdnfb (104920342): glial cell derived neurotrophic factor [K05452]
* gdnfa (104924662): glial cell derived neurotrophic factor [K05452]
* hgfb (104918123): hepatocyte growth factor [K05460]
* hgfa (104918795): hepatocyte growth factor isoform X2 [K05460]
* drd5a (104924576): D(1B) dopamine receptor [K05840]
* 104937512: D(1)-like dopamine receptor [K05840]
* 109140854: D(5)-like dopamine receptor [K05840]
* slc8a4a (104926325): sodium/calcium exchanger 1 [K05849]
* slc8a2b (104927497): sodium/calcium exchanger 2 [K05849]
* slc8a1b (104928835): sodium/calcium exchanger 1 isoform X2 [K05849]
* slc8a4b (104928900): sodium/calcium exchanger 1 isoform X2 [K05849]
* slc8a3 (104929775): sodium/calcium exchanger 3 isoform X2 [K05849]
* slc8a2a (104931669): sodium/calcium exchanger 2 isoform X1 [K05849]
* slc8a1a (104937524): sodium/calcium exchanger 1 isoform X1 [K05849]
* atp2b1a (104923708): plasma membrane calcium-transporting ATPase 1 isoform X1 [K05850; EC 7.2.2.10]
* 104927822: plasma membrane calcium-transporting ATPase 1 isoform X1 [K05850; EC 7.2.2.10]
* atp2b2 (104929905): plasma membrane calcium-transporting ATPase 2 isoform X2 [K05850; EC 7.2.2.10]
* atp2b3b (104936163): plasma membrane calcium-transporting ATPase 3 [K05850; EC 7.2.2.10]
* pln2 (104931474): phospholamban [K05852]
* 104926372: sarcoplasmic/endoplasmic reticulum calcium ATPase 2 isoform X2 [K05853; EC 7.2.2.10]
* atp2a1l (104926886): sarcoplasmic/endoplasmic reticulum calcium ATPase 1 isoform X1 [K05853; EC 7.2.2.10]
* atp2a1 (104929513): sarcoplasmic/endoplasmic reticulum calcium ATPase 1 isoform X1 [K05853; EC 7.2.2.10]
* atp2a2b (104931645): sarcoplasmic/endoplasmic reticulum calcium ATPase 2 isoform X1 [K05853; EC 7.2.2.10]
* atp2a3 (104931768): sarcoplasmic/endoplasmic reticulum calcium ATPase 3 isoform X1 [K05853; EC 7.2.2.10]
* 104937879: sarcoplasmic/endoplasmic reticulum calcium ATPase 2-like [K05853; EC 7.2.2.10]
* plcd3a (104926417): 1-phosphatidylinositol 4,5-bisphosphate phosphodiesterase delta-3 [K05857; EC 3.1.4.11]
* 104927956: 1-phosphatidylinositol 4,5-bisphosphate phosphodiesterase delta-1 isoform X1 [K05857; EC 3.1.4.11]
* plcd4a (104930729): 1-phosphatidylinositol 4,5-bisphosphate phosphodiesterase delta-4 [K05857; EC 3.1.4.11]
* plcd3b (104935185): 1-phosphatidylinositol 4,5-bisphosphate phosphodiesterase delta-3-A [K05857; EC 3.1.4.11]
* plcd4b (104936009): 1-phosphatidylinositol 4,5-bisphosphate phosphodiesterase delta-4 [K05857; EC 3.1.4.11]
* plcd1a (109140514): 1-phosphatidylinositol 4,5-bisphosphate phosphodiesterase delta-1 isoform X1 [K05857; EC 3.1.4.11]
* plcb4b (104919801): 1-phosphatidylinositol 4,5-bisphosphate phosphodiesterase beta-4 isoform X1 [K05858; EC 3.1.4.11]
* plcb1l (104920858): 1-phosphatidylinositol 4,5-bisphosphate phosphodiesterase beta-1 isoform X1 [K05858; EC 3.1.4.11]
* plcb2 (104924817): 1-phosphatidylinositol 4,5-bisphosphate phosphodiesterase beta-2 [K05858; EC 3.1.4.11]
* plcb3 (104928901): 1-phosphatidylinositol 4,5-bisphosphate phosphodiesterase beta-3 isoform X1 [K05858; EC 3.1.4.11]
* plcb1 (104935685): 1-phosphatidylinositol 4,5-bisphosphate phosphodiesterase beta-1-like [K05858; EC 3.1.4.11]
* plcg2 (104932460): 1-phosphatidylinositol 4,5-bisphosphate phosphodiesterase gamma-2 [K05859; EC 3.1.4.11]
* plce1 (104932513): 1-phosphatidylinositol 4,5-bisphosphate phosphodiesterase epsilon-1 isoform X1 [K05860; EC 3.1.4.11]
* plcz1 (104940619): 1-phosphatidylinositol 4,5-bisphosphate phosphodiesterase zeta-1 isoform X1 [K05861; EC 3.1.4.11]
* vdac1 (104931727): voltage-dependent anion-selective channel protein 1 [K05862]
* si:dkey-251i10.1 (104931197): ADP/ATP translocase 2 [K05863]
* slc25a5 (104931565): ADP/ATP translocase 3 [K05863]
* slc25a4 (109141357): ADP/ATP translocase 1 [K05863]
* tnnc1a (104919615): troponin C, slow skeletal and cardiac muscles [K05865]
* 104939192: troponin C, slow skeletal and cardiac muscles-like [K05865]
* ptk2bb (104922431): protein-tyrosine kinase 2-beta [K05871; EC 2.7.10.2]
* 104929121: protein-tyrosine kinase 2-beta isoform X1 [K05871; EC 2.7.10.2]
* ppp3r1b (104918540): calcineurin subunit B type 1 [K06268]
* ppp3r1a (104930901): calcineurin subunit B type 1 [K06268]
* phka2 (104919767): phosphorylase kinase alpha/beta subunit [K07190]
* phkb (104919844): phosphorylase kinase alpha/beta subunit [K07190]
* phka1a (104933804): phosphorylase kinase alpha/beta subunit [K07190]
* 104927730: LOW QUALITY PROTEIN: adenylate cyclase type 1 [K08041; EC 4.6.1.1]
* 104929332: adenylate cyclase type 1 isoform X2 [K08041; EC 4.6.1.1]
* 104933548: adenylate cyclase type 4 [K08042; EC 4.6.1.1]
* adcy2b (104936739): adenylate cyclase type 2 isoform X1 [K08042; EC 4.6.1.1]
* adcy2a (104940420): adenylate cyclase type 2 [K08042; EC 4.6.1.1]
* adcy3a (104938398): adenylate cyclase type 3 isoform X1 [K08043; EC 4.6.1.1]
* adcy7 (104940647): adenylate cyclase type 7 isoform X1 [K08047; EC 4.6.1.1]
* si:dkey-206f10.1 (104922014): adenylate cyclase type 8 [K08048; EC 4.6.1.1]
* adcy8 (104938356): adenylate cyclase type 8 isoform X1 [K08048; EC 4.6.1.1]
* 104925375: adenylate cyclase type 9 isoform X1 [K08049; EC 4.6.1.1]
* adcy9b (104925703): adenylate cyclase type 9 [K08049; EC 4.6.1.1]
* tgfa (104931327): transforming growth factor, alpha [K08774]
* camk1ga (104922487): calcium/calmodulin-dependent protein kinase type 1D [K08794; EC 2.7.11.17]
* camk1gb (104923881): calcium/calmodulin-dependent protein kinase type 1D [K08794; EC 2.7.11.17]
* camk1a (104926107): calcium/calmodulin-dependent protein kinase type 1 [K08794; EC 2.7.11.17]
* camk1da (104930599): calcium/calmodulin-dependent protein kinase type 1D [K08794; EC 2.7.11.17]
* camk1b (104940218): calcium/calmodulin-dependent protein kinase type 1 [K08794; EC 2.7.11.17]
* 104940642: calcium/calmodulin-dependent protein kinase type 1D [K08794; EC 2.7.11.17]
* 109143048: peptidyl-prolyl cis-trans isomerase A [K09565; EC 5.2.1.8]
* 104929226: troponin C, skeletal muscle isoform X1 [K12042]
* 109136700: troponin C, skeletal muscle [K12042]
* nos1 (104923687): nitric oxide synthase, brain [K13240; EC 1.14.13.39]
* pde1cb (104917757): calcium/calmodulin-dependent 3',5'-cyclic nucleotide phosphodiesterase 1C isoform X2 [K13755; EC 3.1.4.17]
* pde1b (104919982): calcium/calmodulin-dependent 3',5'-cyclic nucleotide phosphodiesterase 1B [K13755; EC 3.1.4.17]
* pde1ca (104938457): calcium/calmodulin-dependent 3',5'-cyclic nucleotide phosphodiesterase 1A isoform X1 [K13755; EC 3.1.4.17]
* 104939049: calcium/calmodulin-dependent 3',5'-cyclic nucleotide phosphodiesterase 1A [K13755; EC 3.1.4.17]
* tpcn2 (104934214): two pore calcium channel protein 2 [K14077]
* 104930544: voltage-dependent anion-selective channel protein 2 [K15040]
* vdac2 (104930678): voltage-dependent anion-selective channel protein 2 [K15040]
* vdac3 (104921660): voltage-dependent anion-selective channel protein 2 isoform X2 [K15041]
* zgc:56235 (104934930): voltage-dependent anion-selective channel protein 2 isoform X1 [K15041]
* tfeb (104925234): transcription factor EB [K15590]
* orai1b (104931170): calcium release-activated calcium channel protein 1 [K16056]
* 104933652: calcium release-activated calcium channel protein 1 [K16056]
* orai2 (104921107): protein orai-2 [K16057]
* stim1a (104919835): stromal interaction molecule 1-like isoform X1 [K16059]
* 104926122: stromal interaction molecule 1 isoform X1 [K16059]
* tpcn1 (104921233): two pore calcium channel protein 1 [K16896]
* nfatc2a (104923880): nuclear factor of activated T-cells, cytoplasmic 2 isoform X2 [K17332]
* nfatc2b (104935381): nuclear factor of activated T-cells, cytoplasmic 2 [K17332]
* nfatc3a (104918786): nuclear factor of activated T-cells, cytoplasmic 3 isoform X1 [K17333]
* 104927020: nuclear factor of activated T-cells, cytoplasmic 3 [K17333]
* nfatc4 (104937656): nuclear factor of activated T-cells, cytoplasmic 4 [K17334]
* pdgfba (104925464): G-box-binding factor [K17386]
* stim2b (104922493): stromal interaction molecule 2 [K18196]
* stim2a (104930923): stromal interaction molecule 2 [K18196]
* fgf1 (104917779): fibroblast growth factor 1 isoform X1 [K18496]
* fgf1a (104938805): putative fibroblast growth factor 1 isoform X2 [K18496]
* fgf2 (104931006): fibroblast growth factor 2 [K18497]
* prkcbb (104917655): protein kinase C beta type isoform X1 [K19662; EC 2.7.11.13]
* 104929965: protein kinase C beta type isoform X1 [K19662; EC 2.7.11.13]
* prkcg (104929793): protein kinase C alpha type [K19663; EC 2.7.11.13]
* mcu (104918533): calcium uniporter protein, mitochondrial isoform X1 [K20858]
* fgf23 (104926720): fibroblast growth factor 23 [K22428]
* fgf21 (104920702): fibroblast growth factor 21 isoform X1 [K22429]
* fgf19 (104933822): fibroblast growth factor 19 isoform X1 [K22603]
* sln (104928515): sarcolipin [K22642]
* mst1 (104919473): hepatocyte growth factor-like protein [K23441]
* 104937741: triadin [K23449]
* hrc (104935556): sarcoplasmic reticulum histidine-rich calcium-binding protein [K23450]
* casq1a (104927966): calsequestrin-1 [K23468]

This pathway is Calcium signaling pathway - Larimichthys crocea (large yellow croaker).
KEGG pathway lco04020
Class: Environmental Information Processing > Signal transduction

Ca2+ that enters the cell from the outside is a principal source of signal Ca2+. Entry of Ca2+ is driven by the presence of a large electrochemical gradient across the plasma membrane. Cells use this external source of signal Ca2+ by activating various entry channels with widely different properties. The voltage-operated channels (VOCs) are found in excitable cells and generate the rapid Ca2+ fluxes that control fast cellular processes. There are many other Ca2+-entry channels, such as the receptor-operated channels (ROCs), for example the NMDA (N-methyl-D-aspartate) receptors (NMDARs) that respond to glutamate. There also are second-messenger-operated channels (SMOCs) and store-operated channels (SOCs). The other principal source of Ca2+ for signalling is the internal stores that are located primarily in the endoplasmic/sarcoplasmic reticulum (ER/SR), in which inositol-1,4,5-trisphosphate receptors (IP3Rs) or ryanodine receptors (RYRs) regulate the release of Ca2+. The principal activator of these channels is Ca2+ itself and this process of Ca2+-induced Ca2+ release is central to the mechanism of Ca2+ signalling. Various second messengers or modulators also control the release of Ca2+. IP3, which is generated by pathways using different isoforms of phospholipase C (PLCbeta, delta, epsilon, gamma and zeta), regulates the IP3Rs. Cyclic ADP-ribose (cADPR) releases Ca2+ via RYRs. Nicotinic acid adenine dinucleotide phosphate (NAADP) may activate a distinct Ca2+ release mechanism on separate acidic Ca2+ stores. Ca2+ release via the NAADP-sensitive mechanism may also feedback onto either RYRs or IP3Rs. cADPR and NAADP are generated by CD38. This enzyme might be sensitive to the cellular metabolism, as ATP and NADH inhibit it. The influx of Ca2+ from the environment or release from internal stores causes a very rapid and dramatic increase in cytoplasmic calcium concentration, which has been widely exploited for signal transduction. Some proteins, such as troponin C (TnC) involved in muscle contraction, directly bind to and sense Ca2+. However, in other cases Ca2+ is sensed through intermediate calcium sensors such as calmodulin (CALM).
